Pyridoxal 5'-phosphate salvage in Halothiobacillus diazotrophicus

Class: Cofactor metabolism. Proteins placed by automatic annotation (unreviewed entries).

Sub-pathway: pyridoxal 5'-phosphate from pyridoxine 5'-phosphate
Step 1 of 1: pyridoxal 5'-phosphate synthase (EC 1.4.3.5). Genes: pdxH (A9404_09260, A0A191ZI27)
  pyridoxine 5'-phosphate + O2 = pyridoxal 5'-phosphate + H2O2 [RHEA:15149]
  pyridoxamine 5'-phosphate + O2 + H2O = pyridoxal 5'-phosphate + H2O2 + NH4(+) [RHEA:15817]
